L-Nδ-acetylornithine biosynthesis

Organism: Panicum hallii
Source: PhalliiCyc enzyme list, placed on PMN pathways by enzyme name (computationally predicted pathway/genome database)

Reaction steps:
1. L-glutamate + ATP => γ-L-glutamyl 5-phosphate + ADP (EC 2.7.2.11; GLUTKIN-RXN)
   enzyme: glutamate 5-kinase, encoded by Pahal.3G255400, Pahal.5G090600
2. γ-L-glutamyl 5-phosphate + NADPH + H+ => L-glutamate 5-semialdehyde + phosphate + NADP+ (EC 1.2.1.41; GLUTSEMIALDEHYDROG-RXN)
   enzyme: glutamate-5-semialdehyde dehydrogenase, encoded by Pahal.3G255400, Pahal.5G090600
3. an electron-transfer quinone + L-proline [in] => an electron-transfer quinol + H+ [in] + (S)-1-pyrroline-5-carboxylate [in] (EC 1.5.5.2; RXN-14903; location: inner membrane (sensu Gram-negative Bacteria))
   enzyme: proline dehydrogenase, encoded by Pahal.9G393600
4. H+ + H2O + (S)-1-pyrroline-5-carboxylate <=> L-glutamate 5-semialdehyde (SPONTPRO-RXN; spontaneous)
5. L-glutamate + L-glutamate 5-semialdehyde => L-ornithine + 2-oxoglutarate (EC 2.6.1.13; ORNITHINE-GLU-AMINOTRANSFERASE-RXN)
   enzyme: ornithine aminotransferase, encoded by Pahal.9G154200
   follows step 2
6. H2O + L-arginine => urea + L-ornithine (EC 3.5.3.1; ARGINASE-RXN)
   enzyme: arginase, encoded by Pahal.7G008500
7. L-ornithine => L-Nδ-acetylornithine (EC 2.3.1; RXN-12667)
   no enzyme is linked to this step in the database
   follows step 5

Genes (5): Pahal.3G255400, Pahal.5G090600, Pahal.9G393600, Pahal.9G154200, Pahal.7G008500

Identifier: PWY-6922
Synonyms: L-N5-acetylornithine biosynthesis; Nδ-acetyl-L-ornithine biosynthesis; L-N-delta-acetylornithine biosynthesis; L-N-delta-acetylornithine biosynthesis; Nδ-acetyl-L-ornithine biosynthesis; L-N5-acetylornithine biosynthesis
Pathway class: L-Ornithine Biosynthesis
Evidence in the reference record: experimental
References: PMID 21917546

Summary (from the reference record of this pathway):
General Background Plants produce a number of non-standard amino acids that are not incorporated into proteins, including L-Nδ-acetylornithine [PMID 11354600, 12720365, 21917546]. Although some of these amino acids participate in primary metabolism, others may play a role in plant defense by directly causing harm to the attacking pathogen or herbivore or by making nitrogen less available to it (see refs in [PMID 21917546]). Elevated levels of L-Nδ-acetylornithine are produced in response to attack by several different insects, as well as the volatile phytohormone methyl jasmonate (MeJA) in Arabidopsis, and this compound can be detected in phloem exudates. L-Nδ-acetylornithine appears to act as a defense compound against phloem-feeding herbivores in Arabidopsis thaliana col where its effects may be both direct and indirect [PMID 21917546]. L-Nδ-acetylornithine has been detected in a number of different plants, including 25 ecotypes of Arabidopsis thaliana col. Within its larger taxonomic family, the Brassicaceae, this compound was also detected in Arabidopsis shokei, Arabidopsis suecica, Capsella rubella and Boechera stricta but it was not found in at least nine other related species that were tested including Brassica oleracea, Camelina sativa, and Thellungiella salsuginea [PMID 21917546]. However, L-Nδ-acetylornithine has been reported to exist in a number of other non-Brassicaceae plant species including Corydalis ochotensis, Asplenium nidus, Bistorta bistortoides and in the seeds of legumes such as Medicago truncatula, but its presence in other species, including several grasses, remains controversial [PMID 11809451, 21917546]. Outside of plants, L-Nδ-acetylornithine has been detected in mushrooms and in sea cucumber, but it is unclear how this non-standard amino acid is produced in these organisms. About This Pathway L-Nδ-acetylornithine can be produced from at least three different amino acids, namely, proline, arginine, and glutamate, based on radiotracer studies. It is likely that these are first transformed into the non-standard amino acid L-ornithine before they are acetylated by NATA1 [PMID 21917546]. Up-regulation of the flux through this pathway in Arabidopsis thaliana col appears to be regulated, at least in part, through changes in NATA1 transcript levels since stimuli such as MeJA and insect herbivory appear to cause increased levels of NATA1 expression followed by increased levels of L-Nδ-acetylornithine. There is evidence that L-Nδ-acetylornithine must also be broken down in Arabidopsis, but the catabolic pathway has not been uncovered to date [PMID 21917546].
